A KEGG organism pathway
Organism: Balaenoptera musculus (blue whale) (Eukaryotes > Animals > Mammals > Artiodactyla)
Projected from a reference pathway through KEGG orthologs, so not all of it need apply to this organism.

Interactions and regulation (reference wiring, genes placed by orthology):
  DRD2/CNR1 activates GNAI3 group (GNAI3, GNAI1, GNAI2, GNAO1).
  Calcium cation binds CALML6 group (CALML6, CALM3, CALM1, CALML4, CALML5, CALM2, 118883503 [CALM], 118886337 [CALM]).
  CALML6 group activates ADCY1 group (ADCY1, ADCY2, ADCY3, ADCY4, ADCY5, ADCY6, ADCY7, ADCY8, ADCY9).
  ADCY1 group activates 3',5'-Cyclic AMP.
  3',5'-Cyclic AMP activates RAPGEF3/RAPGEF4.
  RAPGEF3/RAPGEF4 activates RAP1A group (RAP1A, RAP1B, 118898513 [RAP1B], 118900105 [RAP1B]).
  MRAS inhibits RAPGEF5.
  RAPGEF5 activates RAP1A group.
  GDP binds RAP1A group.
  DOCK4 activates RAP1A group.
  RAP1GAP activates RAP1A group.
  RAP1A group activates APBB1IP, ARAP3, the complex of SRC + FARP2, the complex of VAV1/VAV2/VAV3 + TIAM1, AFDN, KRIT1, RGS14, RASSF5, PRKD2/PRKD1/PRKD3, BRAF, MAP2K3/MAP2K6, PIK3CD group (PIK3CD, PIK3CA, PIK3CB, PIK3R1, PIK3R2, 118901944 [PIK3R1_2_3]) and PLCE1.
  RAP1A group inhibits ID1 and RALGDS.
  RALGDS activates RALA/RALB and RAC1/RAC2/118904177 [RAC1].
  ID1 inhibits THBS1.
  ARAP3 activates RHOA.
  RHOA activates ACTB/ACTG1.
  APBB1IP activates TLN2/TLN1, PFN1 group (PFN1, PFN3, PFN2, PFN4, 118892031 [PFN]) and VASP/EVL.
  TLN2/TLN1 activates ITGA2B/ITGB3.
  VASP/EVL activates ACTB/ACTG1.
  PFN1 group activates ACTB/ACTG1.
  The complex of SRC + FARP2 activates CDC42/118884416 [CDC42].
  CDC42/118884416 [CDC42] activates ACTB/ACTG1 and the complex of PRKCZ/PRKCI + PARD6B group (PARD6B, PARD6A, PARD6G, 118889809 [PARD6], 118900101 [PARD6]) + PARD3.
  RASSF5 activates ITGAL group (ITGAL, ITGAM, ITGB2, ITGB1).
  RGS14 activates ITGAL group.
  KRIT1 activates CTNNB1.
  CTNNB1 activates CDH1.
  AFDN activates CTNND1.
  AFDN inhibits SIPA1.
  SIPA1 activates RAP1A group.
  CTNND1 activates CDH1.
  The complex of VAV1/VAV2/VAV3 + TIAM1 activates RAC1/RAC2/118904177 [RAC1].
  RAC1/RAC2/118904177 [RAC1] activates the complex of PRKCZ/PRKCI + PARD6B group + PARD3.
  PIK3CD group activates AKT2/AKT1/AKT3.
  MAP2K3/MAP2K6 activates MAPK11 group (MAPK11, MAPK12, MAPK13, MAPK14).
  BRAF activates MAP2K1/MAP2K2.
  MAP2K1/MAP2K2 activates MAPK3/MAPK1 by phosphorylation.
  PRKD2/PRKD1/PRKD3 activates ITGAL group.
  F2R group (F2R, F2RL3, P2RY1, LPAR1, LPAR2, LPAR3, LPAR4, LPAR5, ADORA2A, ADORA2B) activates GNAS/118882033 [GNAS] and GNAQ.
  GNAQ activates PLCB4 group (PLCB4, PLCB1, PLCB2, PLCB3).
  PLCB4 group activates Diacylglycerol and Calcium cation.
  Calcium cation activates RASGRP2.
  RASGRP2 activates RAP1A group.
  Diacylglycerol activates RASGRP3.
  RASGRP3 activates RAP1A group.
  GNAS/118882033 [GNAS] activates ADCY1 group.
  SIPA1L1 activates RAP1A group.
  SIPA1L2 activates RAP1A group.
  EGF group (EGF, FGF1, FGF2, FGF8, FGF9, FGF20, FGF16, FGF7, FGF22, FGF18, FGF10, FGF5, FGF17, FGF4, FGF3, FGF6, FGF19, FGF21, FGF23, NGF, INS, IGF1, PDGFA, PDGFB, PDGFC, PDGFD, CSF1, KITLG, VEGFA, VEGFB, PGF, VEGFC, VEGFD, HGF, ANGPT1, ANGPT2, ANGPT4, EFNA2, EFNA5, EFNA4, EFNA1) activates EGFR group (EGFR, FGFR1, FGFR2, FGFR3, FGFR4, NGFR, INSR, IGF1R, PDGFRA, PDGFRB, CSF1R, KIT, FLT1, FLT4, KDR, MET, TEK, EPHA2).
  EGFR group activates PLCB4 group and CRK/CRKL.
  CRK/CRKL activates RAPGEF1.
  RAPGEF1 activates RAP1A group.
  CDH1 activates RAPGEF1.
  BCAR1 activates CRK/CRKL.
  CTNNB1 activates MAGI1/MAGI2/MAGI3.
  MAGI1/MAGI2/MAGI3 activates RAPGEF2/RAPGEF6.
  RAPGEF2/RAPGEF6 activates RAP1A group.
  LAT activates the complex of LCP2 + FYB1 + SKAP1.
  PLCG1 activates Diacylglycerol and Calcium cation.
  Diacylglycerol activates PRKCA/PRKCB/PRKCG.
  PRKCA/PRKCB/PRKCG activates PRKD2/PRKD1/PRKD3.
  PRKD2/PRKD1/PRKD3 activates RAP1A group.
  The complex of LCP2 + SKAP1 activates RAP1A group.
  GTP binds RAP1A group.
  HRAS group (HRAS, KRAS, NRAS, RRAS, 118892044 [HRAS]) activates BRAF, RAF1 and PLCE1.
  HRAS group binds GTP.
  RAF1 activates MAP2K1/MAP2K2.

Genes:
  PIK3CD (118892181): phosphatidylinositol 4,5-bisphosphate 3-kinase catalytic subunit delta isoform isoform X1 [K00922; EC 2.7.1.153]
  PIK3CA (118894592): LOW QUALITY PROTEIN: phosphatidylinositol 4,5-bisphosphate 3-kinase catalytic subunit alpha isoform [K00922; EC 2.7.1.153]
  PIK3CB (118894671): phosphatidylinositol 4,5-bisphosphate 3-kinase catalytic subunit beta isoform isoform X1 [K00922; EC 2.7.1.153]
  PLCG1 (118881019): 1-phosphatidylinositol 4,5-bisphosphate phosphodiesterase gamma-1 isoform X1 [K01116; EC 3.1.4.11]
  CTNNB1 (118903019): catenin beta-1 isoform X1 [K02105]
  118883503: calmodulin-1-like [K02183]
  CALML6 (118884881): calmodulin-like protein 6 isoform X1 [K02183]
  CALM3 (118885208): calmodulin-3 [K02183]
  118886337: calmodulin-alpha-like [K02183]
  CALM1 (118889669): calmodulin-1 [K02183]
  CALML4 (118889785): calmodulin-like protein 4 isoform X1 [K02183]
  CALML5 (118890671): calmodulin-like protein 5 [K02183]
  CALM2 (118905963): calmodulin-2 [K02183]
  NGF (118889007): nerve growth factor, beta [K02582]
  NGFR (118886158): tumor necrosis factor receptor superfamily member 16 [K02583]
  PIK3R1 (118891709): phosphatidylinositol 3-kinase regulatory subunit alpha isoform X1 [K02649]
  PIK3R2 (118892996): phosphatidylinositol 3-kinase regulatory subunit beta isoform X1 [K02649]
  118901944: phosphatidylinositol 3-kinase regulatory subunit gamma [K02649]
  PRKCA (118886504): protein kinase C alpha type isoform X1 [K02677; EC 2.7.11.13]
  118892044: GTPase HRas-like [K02833]
  HRAS (118899209): GTPase HRas isoform X1 [K02833]
  F2R (118893408): proteinase-activated receptor 1 [K03914]
  DRD2 (118898770): D(2) dopamine receptor [K04145]
  F2RL3 (118893656): proteinase-activated receptor 4 [K04236]
  PARD3 (118889999): partitioning defective protein 3 [K04237]
  ADORA2A (118880337): LOW QUALITY PROTEIN: adenosine receptor A2a [K04266]
  ADORA2B (118887508): adenosine receptor A2b isoform X1 [K04267]
  P2RY1 (118894675): P2Y purinoceptor 1 [K04270]
  LPAR4 (118888814): lysophosphatidic acid receptor 4 [K04275]
  CNR1 (118904847): cannabinoid receptor 1 [K04277]
  LPAR1 (118897350): lysophosphatidic acid receptor 1 isoform X1 [K04289]
  LPAR2 (118892963): lysophosphatidic acid receptor 2 [K04291]
  LPAR3 (118882823): lysophosphatidic acid receptor 3 [K04294]
  RAPGEF4 (118898159): Rap guanine nucleotide exchange factor 4 [K04351]
  RAP1A (118897636): Ras-related protein Rap-1A [K04353]
  EGF (118895543): epidermal growth factor [K04357]
  FGF8 (118882828): fibroblast growth factor [K04358]
  FGF9 (118884435): fibroblast growth factor [K04358]
  FGF20 (118887969): fibroblast growth factor [K04358]
  FGF16 (118888860): fibroblast growth factor [K04358]
  FGF7 (118890266): fibroblast growth factor [K04358]
  FGF22 (118892658): fibroblast growth factor [K04358]
  FGF18 (118892821): fibroblast growth factor [K04358]
  FGF10 (118892957): fibroblast growth factor [K04358]
  FGF5 (118895641): fibroblast growth factor [K04358]
  FGF17 (118896854): fibroblast growth factor [K04358]
  FGF4 (118900005): fibroblast growth factor [K04358]
  FGF3 (118900277): fibroblast growth factor [K04358]
  FGF6 (118902272): fibroblast growth factor [K04358]
  PDGFA (118881469): platelet-derived growth factor subunit A [K04359]
  EGFR (118900495): epidermal growth factor receptor isoform X1 [K04361; EC 2.7.10.1]
  FGFR1 (118887767): fibroblast growth factor receptor 1 isoform X1 [K04362; EC 2.7.10.1]
  PDGFRA (118895166): platelet-derived growth factor receptor alpha [K04363; EC 2.7.10.1]
  BRAF (118900685): serine/threonine-protein kinase B-raf isoform X1 [K04365; EC 2.7.11.1]
  RAF1 (118904127): RAF proto-oncogene serine/threonine-protein kinase isoform X1 [K04366; EC 2.7.11.1]
  MAP2K1 (118891063): dual specificity mitogen-activated protein kinase kinase 1 [K04368; EC 2.7.12.2]
  MAP2K2 (118892655): dual specificity mitogen-activated protein kinase kinase 2 isoform X1 [K04369; EC 2.7.12.2]
  MAPK3 (118880663): mitogen-activated protein kinase 3 isoform X1 [K04371; EC 2.7.11.24]
  MAPK1 (118906690): mitogen-activated protein kinase 1 [K04371; EC 2.7.11.24]
  RAC1 (118881721): ras-related C3 botulinum toxin substrate 1 isoform X1 [K04392]
  118904177: ras-related C3 botulinum toxin substrate 1-like [K04392]
  118884416: LOW QUALITY PROTEIN: cell division control protein 42 homolog [K04393]
  CDC42 (118895264): cell division control protein 42 homolog isoform X1 [K04393]
  MAP2K3 (118886770): dual specificity mitogen-activated protein kinase kinase 3 isoform X1 [K04432; EC 2.7.12.2]
  MAP2K6 (118886696): dual specificity mitogen-activated protein kinase kinase 6 isoform X1 [K04433; EC 2.7.12.2]
  CRK (118886751): adapter molecule crk isoform X1 [K04438]
  CRKL (118906942): crk-like protein [K04438]
  MAPK11 (118901762): mitogen-activated protein kinase 11 isoform X1 [K04441; EC 2.7.11.24]
  MAPK12 (118901763): mitogen-activated protein kinase 12 isoform X1 [K04441; EC 2.7.11.24]
  MAPK13 (118904356): mitogen-activated protein kinase 13 isoform X1 [K04441; EC 2.7.11.24]
  MAPK14 (118904357): mitogen-activated protein kinase 14 isoform X1 [K04441; EC 2.7.11.24]
  AKT2 (118884787): RAC-beta serine/threonine-protein kinase isoform X1 [K04456; EC 2.7.11.1]
  AKT1 (118890216): RAC-alpha serine/threonine-protein kinase isoform X1 [K04456; EC 2.7.11.1]
  AKT3 (118900614): RAC-gamma serine/threonine-protein kinase isoform X1 [K04456; EC 2.7.11.1]
  RHOA (118903118): transforming protein RhoA [K04513]
  INS (118899337): insulin [K04526]
  INSR (118892062): insulin receptor isoform X1 [K04527; EC 2.7.10.1]
  GNAO1 (118885050): guanine nucleotide-binding protein G(o) subunit alpha isoform X1 [K04534]
  GNAI3 (118891009): guanine nucleotide-binding protein G(i) subunit alpha [K04630]
  GNAI1 (118900592): guanine nucleotide-binding protein G(i) subunit alpha-1 [K04630]
  GNAI2 (118903884): guanine nucleotide-binding protein G(i) subunit alpha-2 [K04630]
  GNAS (118882031): guanine nucleotide-binding protein G(s) subunit alpha isoforms XLas isoform X1 [K04632]
  118882033: neuroendocrine secretory protein 55-like [K04632]
  GNAQ (118897318): guanine nucleotide-binding protein G(q) subunit alpha [K04634]
  ID1 (118881996): DNA-binding protein inhibitor ID-1 [K04680]
  IGF1R (118890679): insulin-like growth factor 1 receptor isoform X1 [K05087; EC 2.7.10.1]
  PDGFRB (118892250): platelet-derived growth factor receptor beta isoform X1 [K05089; EC 2.7.10.1]
  CSF1R (118891756): LOW QUALITY PROTEIN: macrophage colony-stimulating factor 1 receptor [K05090; EC 2.7.10.1]
  KIT (118895794): mast/stem cell growth factor receptor Kit isoform X1 [K05091; EC 2.7.10.1]
  FGFR2 (118882534): fibroblast growth factor receptor 2 isoform X1 [K05093; EC 2.7.10.1]
  FGFR3 (118895440): fibroblast growth factor receptor 3 isoform X1 [K05094; EC 2.7.10.1]
  FGFR4 (118893430): fibroblast growth factor receptor 4 isoform X1 [K05095; EC 2.7.10.1]
  FLT1 (118884155): vascular endothelial growth factor receptor 1 isoform X1 [K05096; EC 2.7.10.1]
  FLT4 (118893459): vascular endothelial growth factor receptor 3 isoform X1 [K05097; EC 2.7.10.1]
  KDR (118895686): vascular endothelial growth factor receptor 2 isoform X1 [K05098; EC 2.7.10.1]
  MET (118900502): hepatocyte growth factor receptor isoform X1 [K05099; EC 2.7.10.1]
  EPHA2 (118893331): ephrin type-A receptor 2 isoform X1 [K05103; EC 2.7.10.1]
  TEK (118897062): angiopoietin-1 receptor isoform X1 [K05121; EC 2.7.10.1]
  GRIN1 (118897275): glutamate receptor ionotropic, NMDA 1 isoform X1 [K05208]
  GRIN2A (118881869): glutamate receptor ionotropic, NMDA 2A [K05209]
  GRIN2B (118902207): glutamate receptor ionotropic, NMDA 2B [K05210]
  VEGFA (118903198): vascular endothelial growth factor A [K05448]
  VEGFC (118887915): vascular endothelial growth factor C/D [K05449]
  VEGFD (118888937): vascular endothelial growth factor C/D [K05449]
  PDGFC (118895652): platelet derived growth factor C/D [K05450]
  PDGFD (118900139): platelet derived growth factor C/D [K05450]
  CSF1 (118897217): macrophage colony-stimulating factor 1 [K05453]
  IGF1 (118901824): insulin-like growth factor I isoform X1 [K05459]
  HGF (118900811): hepatocyte growth factor [K05460]
  KITLG (118902312): KIT ligand [K05461]
  EFNA2 (118892867): ephrin-A [K05462]
  EFNA5 (118893290): ephrin-A [K05462]
  EFNA4 (118901123): ephrin-A [K05462]
  EFNA1 (118904341): ephrin-A [K05462]
  ANGPT1 (118883829): angiopoietin 1 [K05465]
  ANGPT2 (118887733): angiopoietin 2 [K05466]
  ANGPT4 (118880563): angiopoietin 4 [K05467]
  MAGI2 (118900677): atrophin-1 interacting protein 1 [K05629]
  MAGI1 (118903409): atrophin-1 interacting protein 3 (BAI1-associated protein 1) [K05631]
  CDH1 (118885031): cadherin 1, type 1, E-cadherin [K05689]
  CTNND1 (118900194): catenin (cadherin-associated protein), delta 1 [K05690]
  ACTB (118881303): actin, cytoplasmic 1 [K05692]
  ACTG1 (118886268): actin, cytoplasmic 2 [K05692]
  AFDN (118905165): afadin [K05702]
  SRC (118881157): proto-oncogene tyrosine-protein kinase Src isoform X1 [K05704; EC 2.7.10.2]
  ITGAL (118881949): integrin alpha-L isoform X1 [K05718]
  ITGB1 (118889619): integrin beta-1 isoform X1 [K05719]
  BCAR1 (118885184): breast cancer anti-estrogen resistance 1 [K05726]
  VAV1 (118892665): guanine nucleotide exchange factor VAV [K05730]
  VAV2 (118896711): guanine nucleotide exchange factor VAV [K05730]
  VAV3 (118900794): guanine nucleotide exchange factor VAV [K05730]
  TIAM1 (118894209): T-lymphoma invasion and metastasis-inducing protein 1 isoform X1 [K05731]
  PFN1 (118886715): profilin-1 [K05759]
  118892031: profilin-1-like [K05759]
  PFN3 (118893370): profilin-3 [K05759]
  PFN2 (118894104): profilin-2 isoform X1 [K05759]
  PFN4 (118905842): profilin-4 [K05759]
  PLCB4 (118881432): LOW QUALITY PROTEIN: 1-phosphatidylinositol 4,5-bisphosphate phosphodiesterase beta-4 [K05858; EC 3.1.4.11]
  PLCB1 (118881571): 1-phosphatidylinositol 4,5-bisphosphate phosphodiesterase beta-1 isoform X1 [K05858; EC 3.1.4.11]
  PLCB2 (118889857): LOW QUALITY PROTEIN: 1-phosphatidylinositol 4,5-bisphosphate phosphodiesterase beta-2 [K05858; EC 3.1.4.11]
  PLCB3 (118899866): 1-phosphatidylinositol 4,5-bisphosphate phosphodiesterase beta-3 [K05858; EC 3.1.4.11]
  PLCE1 (118882390): LOW QUALITY PROTEIN: 1-phosphatidylinositol 4,5-bisphosphate phosphodiesterase epsilon-1 [K05860; EC 3.1.4.11]
  PRKCI (118894743): protein kinase C iota type [K06069; EC 2.7.11.13]
  PRKD2 (118884529): LOW QUALITY PROTEIN: serine/threonine-protein kinase D2 [K06070; EC 2.7.11.13]
  PRKD1 (118890718): serine/threonine-protein kinase D1 isoform X1 [K06070; EC 2.7.11.13]
  PRKD3 (118905727): serine/threonine-protein kinase D3 isoform X1 [K06070; EC 2.7.11.13]
  FARP2 (118898166): FERM, RhoGEF and pleckstrin domain protein 2 [K06082]
  PARD6B (118881805): partitioning defective protein 6 [K06093]
  PARD6A (118885598): partitioning defective protein 6 [K06093]
  118889809: partitioning defective protein 6 [K06093]
  118900101: partitioning defective protein 6 [K06093]
  PARD6G (118906753): partitioning defective protein 6 [K06093]
  MAGI3 (118881515): membrane-associated guanylate kinase-related [K06112]
  TLN2 (118890403): talin-2 isoform X1 [K06271]
  TLN1 (118896759): talin-1 isoform X1 [K06271]
  VASP (118884675): vasodilator-stimulated phosphoprotein isoform X1 [K06274]
  RAPGEF1 (118896559): LOW QUALITY PROTEIN: rap guanine nucleotide exchange factor 1 [K06277]
  ITGAM (118880876): integrin alpha-M [K06461]
  ITGB2 (118894106): integrin beta-2 [K06464]
  ITGA2B (118886074): integrin alpha-IIb [K06476]
  ITGB3 (118886865): integrin beta-3 [K06493]
  LCP2 (118892550): lymphocyte cytosolic protein 2 [K07361]
  LAT (118881389): linker for activation of T cells family member 1 [K07362]
  KRAS (118901791): GTPase KRas isoform X1 [K07827]
  NRAS (118893681): GTPase NRas [K07828]
  RRAS (118885004): Ras-related protein R-Ras [K07829]
  MRAS (118894584): Ras-related protein M-Ras [K07831]
  RALA (118900736): Ras-related protein Ral-A [K07834]
  RALB (118898114): Ras-related protein Ral-B [K07835]
  118898513: ras-related protein Rap-1b [K07836]
  118900105: ras-related protein Rap-1b-like [K07836]
  RAP1B (118901719): ras-related protein Rap-1b [K07836]
  RAC2 (118902105): Ras-related C3 botulinum toxin substrate 2 [K07860]
  SIPA1 (118899864): signal-induced proliferation-associated gene 1 [K08013]
  RAPGEF3 (118902169): Rap guanine nucleotide exchange factor 3 [K08014]
  RASSF5 (118899879): Ras association domain-containing protein 5 [K08015]
  RAPGEF2 (118895629): Rap guanine nucleotide exchange factor 2 [K08018]
  RAPGEF5 (118900742): Rap guanine nucleotide exchange factor 5 [K08019]
  RAPGEF6 (118892373): Rap guanine nucleotide exchange factor 6 [K08020]
  ADCY1 (118900990): adenylate cyclase type 1 isoform X1 [K08041; EC 4.6.1.1]
  ADCY2 (118893277): adenylate cyclase type 2 isoform X1 [K08042; EC 4.6.1.1]
  ADCY3 (118905966): adenylate cyclase type 3 isoform X1 [K08043; EC 4.6.1.1]
  ADCY4 (118891059): adenylate cyclase type 4 isoform X1 [K08044; EC 4.6.1.1]
  ADCY5 (118894820): adenylate cyclase type 5 isoform X1 [K08045; EC 4.6.1.1]
  ADCY6 (118902170): adenylate cyclase type 6 isoform X1 [K08046; EC 4.6.1.1]
  ADCY7 (118884739): LOW QUALITY PROTEIN: adenylate cyclase type 7 [K08047; EC 4.6.1.1]
  ADCY8 (118883477): adenylate cyclase type 8 isoform X1 [K08048; EC 4.6.1.1]
  ADCY9 (118881054): adenylate cyclase type 9 [K08049; EC 4.6.1.1]
  LPAR5 (118901573): lysophosphatidic acid receptor 5 [K08390]
  RALGDS (118896780): ral guanine nucleotide dissociation stimulator [K08732]
  RASGRP2 (118899994): RAS guanyl-releasing protein 2 isoform X1 [K12361]
  RASGRP3 (118906428): ras guanyl-releasing protein 3 isoform X1 [K12362]
  ARAP3 (118892095): Arf-GAP with Rho-GAP domain, ANK repeat and PH domain-containing protein 3 [K12490]
  THBS1 (118889690): thrombospondin 1 [K16857]
  VEGFB (118899245): vascular endothelial growth factor B [K16858]
  PGF (118890418): placenta growth factor [K16859]
  PDGFB (118902570): platelet-derived growth factor subunit B [K17386]
  DOCK4 (118900813): dedicator of cytokinesis protein 4 isoform X1 [K17697]
  FYB1 (118891780): FYN binding protein [K17698]
  SKAP1 (118887227): src kinase associated phosphoprotein 1 [K17699]
  RAP1GAP (118880705): RAP1 GTPase activating protein 1 [K17700]
  SIPA1L1 (118890228): signal-induced proliferation-associated 1 like protein 1 [K17701]
  SIPA1L2 (118882433): signal-induced proliferation-associated 1 like protein 2 [K17702]
  SIPA1L3 (118885025): signal-induced proliferation-associated 1 like protein 3 [K17703]
  APBB1IP (118890253): amyloid beta A4 precursor protein-binding family B member 1-interacting protein [K17704]
  KRIT1 (118900969): Krev interaction trapped protein 1 [K17705]
  RGS14 (118892746): regulator of G-protein signaling 14 [K17706]
  FGF1 (118892913): fibroblast growth factor 1 [K18496]
  FGF2 (118895460): LOW QUALITY PROTEIN: fibroblast growth factor 2 [K18497]
  PRKCZ (118901701): protein kinase C zeta type isoform X1 [K18952; EC 2.7.11.13]
  PRKCB (118881786): protein kinase C beta type isoform X1 [K19662; EC 2.7.11.13]
  PRKCG (118884764): protein kinase C gamma type [K19663; EC 2.7.11.13]
  FGF23 (118902694): fibroblast growth factor 23 [K22428]
  FGF21 (118885710): fibroblast growth factor 21 [K22429]
  FGF19 (118899622): fibroblast growth factor 19 [K22603]
  EVL (118890267): Ena/VASP-like protein [K23487]

This pathway is Rap1 signaling pathway - Balaenoptera musculus (blue whale).
KEGG pathway bmus04015
Class: Environmental Information Processing > Signal transduction
